Exopolysaccharide biosynthesis - Acidiferrobacter thiooxydans
KEGG pathway aty00543
Organism: Acidiferrobacter thiooxydans (Prokaryotes > Bacteria > other Gammaproteobacteria > Acidiferrobacter)
The steps and any description are KEGG's general ones. This genome's genes are matched to them by orthology.
Only part of this genome's gene assignments is listed here.
Class: Metabolism > Glycan biosynthesis and metabolism

Extracellular polysaccharides or exopolysaccharides (EPS) are diverse macromolecules synthesized by microorganisms and secreted into the surrounding environment. Major parts of biofilms for bacterial communities are formed by exopolysaccharides, such as colonic acid, alginate, Psl polysaccharide, poly-N-acetyl-glucosamine and vibrio polysaccharide. Other examples of EPSs include amylovoran and stewartan in plant-pathogenic bacteria, as well as industrially used xanthan.

Genes:
- cysE (A9R16_005550): serine O-acetyltransferase [K00640; EC 2.3.1.30]
